# Protein homeostasis > proteolysis > metallopeptidase activities > aminopeptidase activities > M1-class neutral/aromatic-hydroxyl amino acid aminopeptidase

Organism: Cardamine hirsuta
Source: MapMan bin assignment (PLAZA 5.0)

Genes assigned to this bin (2):
- CARHR241120
- CARHR199920

Identifier: 19.4.5.6.5
Parent bin: Protein homeostasis > proteolysis > metallopeptidase activities > aminopeptidase activities
